Pathway: Phenylalanine, tyrosine and tryptophan biosynthesis - Allostella sp. ATCC 35155
KEGG pathway stel00400
Organism: Allostella sp. ATCC 35155 (Prokaryotes > Bacteria > Alphaproteobacteria > Allostella)
The steps and any description are KEGG's general ones. This genome's genes are matched to them by orthology.
Class: Metabolism > Amino acid metabolism

## Shikimate pathway, phosphoenolpyruvate + erythrose-4P => chorismate (module M00022, complete in this genome)
(1) Phosphoenolpyruvate + D-Erythrose 4-phosphate => 2-Dehydro-3-deoxy-D-arabino-heptonate 7-phosphate. Phosphoenolpyruvate + D-Erythrose 4-phosphate + H2O <=> 2-Dehydro-3-deoxy-D-arabino-heptonate 7-phosphate + Orthophosphate (R01826, EC 2.5.1.54). Catalysed by 3-deoxy-7-phosphoheptulonate synthase: STAQ_31920.
(2) 2-Dehydro-3-deoxy-D-arabino-heptonate 7-phosphate => 3-Dehydroquinate. 2-Dehydro-3-deoxy-D-arabino-heptonate 7-phosphate <=> 3-Dehydroquinate + Orthophosphate (R03083, EC 4.2.3.4). Catalysed by 3-dehydroquinate synthase: aroB (STAQ_46400).
(3) 3-Dehydroquinate <=> 3-Dehydroshikimate. 3-Dehydroquinate <=> 3-Dehydroshikimate + H2O (R03084, EC 4.2.1.10). Catalysed by 3-dehydroquinate dehydratase II: aroQ (STAQ_32380).
(4) 3-Dehydroshikimate <=> Shikimate. Shikimate + NADP+ <=> 3-Dehydroshikimate + NADPH + H+ (R02413, EC 1.1.1.25). Catalysed by shikimate dehydrogenase: aroE (STAQ_48330).
(5) Shikimate => Shikimate 3-phosphate. ATP + Shikimate <=> ADP + Shikimate 3-phosphate (R02412, EC 2.7.1.71). Catalysed by shikimate kinase: aroK (STAQ_46390).
(6) Shikimate 3-phosphate <=> 5-O-(1-Carboxyvinyl)-3-phosphoshikimate. Phosphoenolpyruvate + Shikimate 3-phosphate <=> Orthophosphate + 5-O-(1-Carboxyvinyl)-3-phosphoshikimate (R03460, EC 2.5.1.19). Catalysed by 3-phosphoshikimate 1-carboxyvinyltransferase: aroA (STAQ_00620).
(7) 5-O-(1-Carboxyvinyl)-3-phosphoshikimate => Chorismate. 5-O-(1-Carboxyvinyl)-3-phosphoshikimate <=> Chorismate + Orthophosphate (R01714, EC 4.2.3.5). Catalysed by chorismate synthase: aroC (STAQ_39920).

## Tryptophan biosynthesis, chorismate => tryptophan (module M00023, complete in this genome)
(1) Chorismate => Anthranilate. Chorismate + Ammonia <=> Anthranilate + Pyruvate + H2O (R00985, EC 4.1.3.27). Catalysed by anthranilate synthase component I: STAQ_23860; anthranilate synthase component II: STAQ_23890; anthranilate synthase: trpE (STAQ_29370). Alternatively: Chorismate + L-Glutamine <=> Anthranilate + Pyruvate + L-Glutamate (R00986, EC 4.1.3.27). Catalysed by anthranilate synthase component I: STAQ_23860; anthranilate synthase component II: STAQ_23890; anthranilate synthase: trpE.
(2) Anthranilate <=> N-(5-Phospho-D-ribosyl)anthranilate. N-(5-Phospho-D-ribosyl)anthranilate + Diphosphate <=> Anthranilate + 5-Phospho-alpha-D-ribose 1-diphosphate (R01073, EC 2.4.2.18). Catalysed by anthranilate phosphoribosyltransferase: trpD (STAQ_23900).
(3) N-(5-Phospho-D-ribosyl)anthranilate <=> 1-(2-Carboxyphenylamino)-1-deoxy-D-ribulose 5-phosphate (R03509, EC 5.3.1.24). Catalysed by phosphoribosylanthranilate isomerase: trpF (STAQ_00550).
(4) 1-(2-Carboxyphenylamino)-1-deoxy-D-ribulose 5-phosphate <=> Indoleglycerol phosphate. 1-(2-Carboxyphenylamino)-1-deoxy-D-ribulose 5-phosphate <=> Indoleglycerol phosphate + CO2 + H2O (R03508, EC 4.1.1.48). Catalysed by indole-3-glycerol phosphate synthase: trpC (STAQ_23910).
(5) Indoleglycerol phosphate <=> L-Tryptophan. L-Serine + Indoleglycerol phosphate <=> L-Tryptophan + D-Glyceraldehyde 3-phosphate + H2O (R02722, EC 4.2.1.20). Catalysed by tryptophan synthase alpha chain: trpA (STAQ_00450); tryptophan synthase beta chain: trpB_1 (STAQ_00440); tryptophan synthase beta chain: trpB_2 (STAQ_07450).

## Further reactions
* Prephenate => Phenylpyruvate. Prephenate <=> Phenylpyruvate + H2O + CO2 (R01373, EC 4.2.1.51). Catalysed by prephenate dehydratase: pheA (STAQ_47290).
* Phenylpyruvate <=> L-Phenylalanine. L-Phenylalanine + 2-Oxoglutarate <=> Phenylpyruvate + L-Glutamate (R00694, EC 2.6.1.1, 2.6.1.9). Catalysed by aspartate aminotransferase: aatA (STAQ_06150), STAQ_23230; histidinol-phosphate aminotransferase: hisC_2 (STAQ_44550), hisC_1 (STAQ_04000).
* Prephenate <=> 3-(4-Hydroxyphenyl)pyruvate. Prephenate + NAD+ <=> 3-(4-Hydroxyphenyl)pyruvate + CO2 + NADH + H+ (R01728, EC 1.3.1.12). Catalysed by cyclohexadieny/prephenate dehydrogenase: tyrC_1 (STAQ_44560), tyrC_2 (STAQ_44570).
* 3-(4-Hydroxyphenyl)pyruvate <=> L-Tyrosine. L-Tyrosine + 2-Oxoglutarate <=> 3-(4-Hydroxyphenyl)pyruvate + L-Glutamate (R00734, EC 2.6.1.1, 2.6.1.9). Catalysed by aspartate aminotransferase: aatA, STAQ_23230; histidinol-phosphate aminotransferase: hisC_2, hisC_1.
* L-Arogenate => L-Tyrosine. L-Arogenate + NAD+ <=> L-Tyrosine + CO2 + NADH + H+ (R00732, EC 1.3.1.43). Catalysed by cyclohexadieny/prephenate dehydrogenase: tyrC_1, tyrC_2.
* L-Arogenate => L-Phenylalanine. L-Arogenate <=> L-Phenylalanine + H2O + CO2 (R00691, EC 4.2.1.51). Catalysed by prephenate dehydratase: pheA.
* Shikimate <=> 3-Dehydroshikimate. Shikimate + NAD+ <=> 3-Dehydroshikimate + NADH + H+ (R06847, EC 1.1.1.24). Catalysed by quinate/shikimate dehydrogenase (NAD+): STAQ_36940.
* Indoleglycerol phosphate <=> Indole. Indoleglycerol phosphate <=> Indole + D-Glyceraldehyde 3-phosphate (R02340, EC 4.2.1.20). Catalysed by tryptophan synthase alpha chain: trpA; tryptophan synthase beta chain: trpB_1; tryptophan synthase beta chain: trpB_2.
* Indole => L-Tryptophan. L-Serine + Indole <=> L-Tryptophan + H2O (R00674, EC 4.2.1.20). Catalysed by tryptophan synthase alpha chain: trpA; tryptophan synthase beta chain: trpB_1; tryptophan synthase beta chain: trpB_2.
* Quinate <=> 3-Dehydroquinate. Quinate + NAD+ <=> 3-Dehydroquinate + NADH + H+ (R01872, EC 1.1.1.24). Catalysed by quinate/shikimate dehydrogenase (NAD+): STAQ_36940.

## Modules complete in this genome
* Shikimate pathway, phosphoenolpyruvate + erythrose-4P => chorismate (M00022)
* Tryptophan biosynthesis, chorismate => tryptophan (M00023)
